Pentose phosphate pathway - Planococcus plakortidis
KEGG pathway ppla00030
Organism: Planococcus plakortidis (Prokaryotes > Bacteria > Bacilli > Planococcus)
Derived from the reference map by orthology, which does not show that the pathway is active here.
Class: Metabolism > Carbohydrate metabolism

[Pentose phosphate pathway, non-oxidative phase, fructose-6P => ribose-5P (module M00007, complete in this genome)]
(1) D-Fructose 6-phosphate + D-Glyceraldehyde 3-phosphate <=> D-Erythrose 4-phosphate + D-Xylulose 5-phosphate (R01067, EC 2.2.1.1). Catalysed by transketolase: BBI15_04970.
(2) D-Erythrose 4-phosphate + D-Fructose 6-phosphate <=> Sedoheptulose 7-phosphate + D-Glyceraldehyde 3-phosphate. Sedoheptulose 7-phosphate + D-Glyceraldehyde 3-phosphate <=> D-Erythrose 4-phosphate + D-Fructose 6-phosphate (R08575, EC 2.2.1.2). Catalysed by transaldolase: BBI15_08290.
(3) Sedoheptulose 7-phosphate + D-Glyceraldehyde 3-phosphate <=> D-Ribose 5-phosphate + D-Xylulose 5-phosphate (R01641, EC 2.2.1.1). Catalysed by transketolase: BBI15_04970.
(4) D-Xylulose 5-phosphate <=> D-Ribulose 5-phosphate. D-Ribulose 5-phosphate <=> D-Xylulose 5-phosphate (R01529, EC 5.1.3.1). Catalysed by ribulose-phosphate 3-epimerase: BBI15_05430.
(5) D-Ribulose 5-phosphate <=> D-Ribose 5-phosphate. D-Ribose 5-phosphate <=> D-Ribulose 5-phosphate (R01056, EC 5.3.1.6). Catalysed by ribose 5-phosphate isomerase B: BBI15_08240.

[Pentose phosphate pathway (Pentose phosphate cycle) (module M00004, partly present)]
(1) beta-D-Glucose 6-phosphate => D-Glucono-1,5-lactone 6-phosphate. Reaction R02736 or R10907. No gene is listed for this step.
(2) D-Glucono-1,5-lactone 6-phosphate => 6-Phospho-D-gluconate. D-Glucono-1,5-lactone 6-phosphate + H2O <=> 6-Phospho-D-gluconate (R02035, EC 3.1.1.31). Catalysed by 6-phosphogluconolactonase: BBI15_13410.
(3) 6-Phospho-D-gluconate => D-Ribulose 5-phosphate. 6-Phospho-D-gluconate + NADP+ <=> D-Ribulose 5-phosphate + CO2 + NADPH + H+ (R01528, EC 1.1.1.44). Catalysed by 6-phosphogluconate dehydrogenase: BBI15_03730. Alternatively: 6-Phospho-D-gluconate + NAD+ <=> D-Ribulose 5-phosphate + CO2 + NADH + H+ (R10221, EC 1.1.1.343). Catalysed by 6-phosphogluconate dehydrogenase: BBI15_03730.
(4) D-Ribulose 5-phosphate <=> D-Xylulose 5-phosphate. Reaction R01529 (BBI15_05430), as in step 4 of module M00007.
(5) From the product of step 3: D-Ribulose 5-phosphate <=> D-Ribose 5-phosphate. Reaction R01056 (BBI15_08240), as in step 5 of module M00007.
(6) D-Ribose 5-phosphate + D-Xylulose 5-phosphate <=> Sedoheptulose 7-phosphate + D-Glyceraldehyde 3-phosphate. Reaction R01641 (BBI15_04970), as in step 3 of module M00007.
(7) Sedoheptulose 7-phosphate + D-Glyceraldehyde 3-phosphate <=> D-Erythrose 4-phosphate + D-Fructose 6-phosphate. Reaction R08575 (BBI15_08290), as in step 2 of module M00007.
(8) D-Erythrose 4-phosphate + D-Xylulose 5-phosphate <=> D-Fructose 6-phosphate + D-Glyceraldehyde 3-phosphate. Reaction R01067 (BBI15_04970), as in step 1 of module M00007.
(9) D-Fructose 6-phosphate <=> alpha-D-Glucose 6-phosphate. alpha-D-Glucose 6-phosphate <=> D-Fructose 6-phosphate (R13199, EC 5.3.1.9). Catalysed by glucose-6-phosphate isomerase: BBI15_00125.
(10) alpha-D-Glucose 6-phosphate <=> beta-D-Glucose 6-phosphate (R02739, EC 5.3.1.9). Catalysed by glucose-6-phosphate isomerase: BBI15_00125.

[Formaldehyde assimilation, ribulose monophosphate pathway (module M00345, partly present)]
(1) D-Ribulose 5-phosphate + Formaldehyde <=> D-arabino-Hex-3-ulose 6-phosphate. Reaction R05338. No gene is listed for this step.
(2) D-arabino-Hex-3-ulose 6-phosphate <=> D-Fructose 6-phosphate. Reaction R05339. No gene is listed for this step.
(3) D-Fructose 6-phosphate => D-Fructose 1,6-bisphosphate. ATP + D-Fructose 6-phosphate <=> ADP + D-Fructose 1,6-bisphosphate (R00756, EC 2.7.1.11). Catalysed by 6-phosphofructokinase 1: BBI15_02265.
(4) D-Fructose 1,6-bisphosphate <=> D-Glyceraldehyde 3-phosphate. D-Fructose 1,6-bisphosphate <=> Glycerone phosphate + D-Glyceraldehyde 3-phosphate (R01068, EC 4.1.2.13). Catalysed by fructose-bisphosphate aldolase, class I: BBI15_16040; fructose-bisphosphate aldolase, class II: BBI15_08295.

[Further reactions]
* D-Ribose 5-phosphate <=> 5-Phospho-alpha-D-ribose 1-diphosphate. ATP + D-Ribose 5-phosphate <=> AMP + 5-Phospho-alpha-D-ribose 1-diphosphate (R01049, EC 2.7.6.1). Catalysed by ribose-phosphate pyrophosphokinase: BBI15_07825, BBI15_11920.
* D-Fructose 1,6-bisphosphate => D-Fructose 6-phosphate. D-Fructose 1,6-bisphosphate + H2O <=> D-Fructose 6-phosphate + Orthophosphate (R00762, EC 3.1.3.11). Catalysed by fructose-1,6-bisphosphatase II: BBI15_08280; fructose-1,6-bisphosphatase III: BBI15_10480.
* alpha-D-Glucose 6-phosphate <=> beta-D-Fructose 6-phosphate (R02740, EC 5.3.1.9). Catalysed by glucose-6-phosphate isomerase: BBI15_00125.
* D-Gluconic acid => 6-Phospho-D-gluconate. ATP + D-Gluconic acid <=> ADP + 6-Phospho-D-gluconate (R01737, EC 2.7.1.12). Catalysed by gluconokinase: BBI15_03740.
* D-Gluconic acid => 2-Keto-D-gluconic acid. D-Gluconic acid + FAD <=> 2-Keto-D-gluconic acid + FADH2 (R01741, EC 1.1.99.3). Catalysed by gluconate 2-dehydrogenase alpha chain: BBI15_13740, BBI15_15765; gluconate 2-dehydrogenase gamma chain: BBI15_13735, BBI15_15770.
* D-Ribose <=> D-Ribose 5-phosphate. ATP + D-Ribose <=> ADP + D-Ribose 5-phosphate (R01051, EC 2.7.1.15). Catalysed by ribokinase: BBI15_09045.
* alpha-D-Ribose 1-phosphate <=> D-Ribose 5-phosphate (R01057, EC 5.4.2.2, 5.4.2.7). Catalysed by phosphoglucomutase: BBI15_00870; phosphopentomutase: BBI15_04910.
* 2-Deoxy-D-ribose 1-phosphate <=> 2-Deoxy-D-ribose 5-phosphate (R02749, EC 5.4.2.7). Catalysed by phosphopentomutase: BBI15_04910.
* 2-Deoxy-D-ribose 5-phosphate <=> D-Glyceraldehyde 3-phosphate. 2-Deoxy-D-ribose 5-phosphate <=> D-Glyceraldehyde 3-phosphate + Acetaldehyde (R01066, EC 4.1.2.4). Catalysed by deoxyribose-phosphate aldolase: BBI15_03085.
* Deoxyribose <=> 2-Deoxy-D-ribose 5-phosphate. 2-Deoxy-D-ribose 5-phosphate + ADP <=> Deoxyribose + ATP (R02750, EC 2.7.1.15). Catalysed by ribokinase: BBI15_09045.

[Modules complete in this genome]
* PRPP biosynthesis, ribose-5P => PRPP (M00005)
* Pentose phosphate pathway, non-oxidative phase, fructose-6P => ribose-5P (M00007)
